Organism: Paludibacter propionicigenes WB4, genome GCF_000183135.1 (Bacteroidota); 4 of 5 orthologous groups of one pathway present.

- XapA, Purine nucleoside phosphorylase (COG0005; EC 2.4.2.1): PALPR_RS10935 (WP_013445693.1, 270 aa)
  (1) a purine D-ribonucleoside + phosphate = a purine nucleobase + alpha-D-ribose 1-phosphate. (2) a purine 2'-deoxy-D-ribonucleoside + phosphate = a purine nucleobase + 2-deoxy-alpha-D-ribose 1-phosphate
- Apt, Adenine/guanine phosphoribosyltransferases (COG0503; EC 2.4.2.7): PALPR_RS08455 (WP_013445205.1, 174 aa)
  AMP + diphosphate = 5-phospho-alpha-D-ribose 1-diphosphate + adenine
- HptA, Hypoxanthine-guanine phosphoribosyltransferase (COG0634; EC 2.4.2.8): PALPR_RS11690 (WP_013445845.1, 179 aa)
  IMP + diphosphate = hypoxanthine + 5-phospho-alpha-D-ribose 1-diphosphate
- Hpt1, Hypoxanthine phosphoribosyltransferase (COG2236; EC  2.4.2.8;EC 2.4.2.22): PALPR_RS02910 (WP_013444118.1, 131 aa)
  IMP + diphosphate = hypoxanthine + 5-phospho-alpha-D-ribose 1-diphosphate; XMP + diphosphate = xanthine + 5-phospho-alpha-D-ribose 1-diphosphate
Not found in this genome: DeoD (COG0813)

Pathway or system: Purine salvage.
